Pathway: Histidine metabolism - Enterobacter sp. FY-07
KEGG pathway enf00340
Organism: Enterobacter sp. FY-07 (Prokaryotes > Bacteria > Enterobacteria > Enterobacter)
The steps and any description are KEGG's general ones. This genome's genes are matched to them by orthology.
Class: Metabolism > Amino acid metabolism

Histidine biosynthesis, PRPP => histidine (module M00026, complete in this genome)
1) 5-Phospho-alpha-D-ribose 1-diphosphate <=> 1-(5-Phospho-D-ribosyl)-ATP. 1-(5-Phospho-D-ribosyl)-ATP + Diphosphate <=> ATP + 5-Phospho-alpha-D-ribose 1-diphosphate (R01071, EC 2.4.2.17). Catalysed by ATP phosphoribosyltransferase: hisG (AKI40_1776).
2) 1-(5-Phospho-D-ribosyl)-ATP => Phosphoribosyl-AMP. 1-(5-Phospho-D-ribosyl)-ATP + H2O <=> Phosphoribosyl-AMP + Diphosphate (R04035, EC 3.6.1.31). Catalysed by phosphoribosyl-AMP cyclohydrolase / phosphoribosyl-ATP pyrophosphohydrolase: hisE (AKI40_1769).
3) Phosphoribosyl-AMP => 5-(5-Phospho-D-ribosylaminoformimino)-1-(5-phosphoribosyl)-imidazole-4-carboxamide. Phosphoribosyl-AMP + H2O <=> 5-(5-Phospho-D-ribosylaminoformimino)-1-(5-phosphoribosyl)-imidazole-4-carboxamide (R04037, EC 3.5.4.19). Catalysed by phosphoribosyl-AMP cyclohydrolase / phosphoribosyl-ATP pyrophosphohydrolase: hisE.
4) 5-(5-Phospho-D-ribosylaminoformimino)-1-(5-phosphoribosyl)-imidazole-4-carboxamide <=> N-(5'-Phospho-D-1'-ribulosylformimino)-5-amino-1-(5''-phospho-D-ribosyl)-4-imidazolecarboxamide (R04640, EC 5.3.1.16). Catalysed by phosphoribosylformimino-5-aminoimidazole carboxamide ribotide isomerase: hisA (AKI40_1771).
5) N-(5'-Phospho-D-1'-ribulosylformimino)-5-amino-1-(5''-phospho-D-ribosyl)-4-imidazolecarboxamide => D-erythro-1-(Imidazol-4-yl)glycerol 3-phosphate. N-(5'-Phospho-D-1'-ribulosylformimino)-5-amino-1-(5''-phospho-D-ribosyl)-4-imidazolecarboxamide + L-Glutamine <=> D-erythro-1-(Imidazol-4-yl)glycerol 3-phosphate + 1-(5'-Phosphoribosyl)-5-amino-4-imidazolecarboxamide + L-Glutamate (R04558, EC 4.3.2.10). Catalysed by imidazole glycerol-phosphate synthase subunit HisF: hisF (AKI40_1770); imidazole glycerol-phosphate synthase subunit HisH: hisH (AKI40_1772).
6) D-erythro-1-(Imidazol-4-yl)glycerol 3-phosphate => 3-(Imidazol-4-yl)-2-oxopropyl phosphate. D-erythro-1-(Imidazol-4-yl)glycerol 3-phosphate <=> 3-(Imidazol-4-yl)-2-oxopropyl phosphate + H2O (R03457, EC 4.2.1.19). Catalysed by imidazoleglycerol-phosphate dehydratase / histidinol-phosphatase: hisB (AKI40_1773).
7) 3-(Imidazol-4-yl)-2-oxopropyl phosphate <=> L-Histidinol phosphate. L-Histidinol phosphate + 2-Oxoglutarate <=> 3-(Imidazol-4-yl)-2-oxopropyl phosphate + L-Glutamate (R03243, EC 2.6.1.9). Catalysed by histidinol-phosphate aminotransferase: hisC (AKI40_1774).
8) L-Histidinol phosphate => L-Histidinol. L-Histidinol phosphate + H2O <=> L-Histidinol + Orthophosphate (R03013, EC 3.1.3.15). Catalysed by imidazoleglycerol-phosphate dehydratase / histidinol-phosphatase: hisB.
9) L-Histidinol => L-Histidinal. L-Histidinol + NAD+ <=> L-Histidinal + NADH + H+ (R03012, EC 1.1.1.23). Catalysed by histidinol dehydrogenase: hisD (AKI40_1775).
10) L-Histidinal => L-Histidine. L-Histidinal + H2O + NAD+ <=> L-Histidine + NADH + H+ (R01163, EC 1.1.1.23). Catalysed by histidinol dehydrogenase: hisD.

Histidine degradation, histidine => N-formiminoglutamate => glutamate (module M00045, complete in this genome)
1) L-Histidine => Urocanate. L-Histidine <=> Urocanate + Ammonia (R01168, EC 4.3.1.3). Catalysed by histidine ammonia-lyase: AKI40_0717, AKI40_1508.
2) Urocanate => 4-Imidazolone-5-propanoate. 4-Imidazolone-5-propanoate <=> Urocanate + H2O (R02914, EC 4.2.1.49). Catalysed by urocanate hydratase: AKI40_0712.
3) 4-Imidazolone-5-propanoate => N-Formimino-L-glutamate. 4-Imidazolone-5-propanoate + H2O <=> N-Formimino-L-glutamate (R02288, EC 3.5.2.7). Catalysed by imidazolonepropionase: AKI40_0711.
4) N-Formimino-L-glutamate => N-Formyl-L-glutamate. N-Formimino-L-glutamate + H2O <=> N-Formyl-L-glutamate + Ammonia (R02286, EC 3.5.3.13). Catalysed by formimidoylglutamate deiminase: AKI40_0720.
5) N-Formyl-L-glutamate => L-Glutamate. N-Formyl-L-glutamate + H2O <=> Formate + L-Glutamate (R00525, EC 3.5.1.68). Catalysed by N-formylglutamate deformylase: AKI40_0710.

Further reactions
  Imidazole-4-acetaldehyde => Imidazole-4-acetate. Imidazole-4-acetaldehyde + NAD+ + H2O <=> Imidazole-4-acetate + NADH + H+ (R04065, EC 1.2.1.3). Catalysed by aldehyde dehydrogenase (NAD+): AKI40_3025.

Compounds on the reference map, across all species
L-Glutamate; 2-Oxoglutarate; L-Aspartate; 5-Phospho-alpha-D-ribose 1-diphosphate; L-Histidine; Carnosine; Histamine; N-Formimino-L-glutamate; Urocanate; L-Histidinol; N-Formyl-L-aspartate; N-Formyl-L-glutamate; L-Histidinol phosphate; N(pi)-Methyl-L-histidine; beta-Alanyl-N(pi)-methyl-L-histidine; 3-(Imidazol-4-yl)-2-oxopropyl phosphate; L-Histidinal; 1-(5-Phospho-D-ribosyl)-ATP; Phosphoribosyl-AMP; Imidazole-4-acetate; Imidazol-5-yl-pyruvate; N-Formimino-L-aspartate; 4-Imidazolone-5-propanoate; 1-(5-Phosphoribosyl)imidazole-4-acetate; D-erythro-1-(Imidazol-4-yl)glycerol 3-phosphate; 1-(5'-Phosphoribosyl)-5-amino-4-imidazolecarboxamide; 5-(5-Phospho-D-ribosylaminoformimino)-1-(5-phosphoribosyl)-imidazole-4-carboxamide; N-(5'-Phospho-D-1'-ribulosylformimino)-5-amino-1-(5''-phospho-D-ribosyl)-4-imidazolecarboxamide; N-Methylhistamine; Imidazole-4-acetaldehyde; (1-Ribosylimidazole)-4-acetate; 4-Imidazolone-5-acetate; 4-(beta-Acetylaminoethyl)imidazole; Hydantoin-5-propionate; Imidazole lactate; Ergothioneine; Thiourocanic acid; 4-Oxoglutaramate; Hercynine; Methylimidazole acetaldehyde; Methylimidazoleacetic acid; N-Carbamyl-L-glutamate; Isoglutamine; Formylisoglutamine; Dihydrourocanate; S-(Hercyn-2-yl)-L-cysteine S-oxide; gamma-L-Glutamyl-S-(hercyn-2-yl)-L-cysteine S-oxide

Modules complete in this genome
  Histidine biosynthesis, PRPP => histidine (M00026)
  Histidine degradation, histidine => N-formiminoglutamate => glutamate (M00045)

Related pathways
  Pentose phosphate pathway; Purine metabolism; Alanine, aspartate and glutamate metabolism
